Target: Gpc3
Organism: Rattus norvegicus (translated from human by orthology)
Evidence: text mining, prediction, high-throughput screens or automatic expansion of pathway diagrams; not curated as such by hand
Identifier: A0A0G2KBA2

Text-mined or predicted regulation:
1. Zhx2 (Zinc fingers and homeoboxes protein 2) represses transcription of Gpc3 [GEREDB; PMID 17668883]
2. Transcription factors without a cited paper, each regulates transcription of Gpc3: A0A8I5ZMQ8, Egr1, Esr1, Foxa1, Foxp1, Gata3, Hnf4a, Prdm14, Tfap2c, Tp53 [PAZAR, DoRothEA confidence D]; A6JX14, Mbd4 [ReMap, DoRothEA confidence D]; Ep300, Gata2 [ENCODE-distal]; Tal1 [ENCODE-distal, PAZAR, DoRothEA confidence D]; Tfap2a [RegNetwork, TRED, DoRothEA confidence D]